# RNA processing > organelle machinery > pre-RNA splicing > plastidial RNA splicing > splicing factor (PDM4)

Organism: Zea mays
Source: MapMan bin assignment (MapMan store resource 537)

Genes assigned to this bin (1):
- LOC100383512 (uncharacterized LOC100383512)

Identifier: 16.6.1.1.22
Parent bin: RNA processing > organelle machinery > pre-RNA splicing > plastidial RNA splicing
